EMBL GEMs Simonsiella muelleri ATCC 29453: Purine and Pyrimidine Biosynthesis
Organism: Simonsiella muelleri ATCC 29453
21 reactions and 18 genes.
The model file names no subsystems; reactions are grouped by the subsystem or pathway that their identifiers have in BiGG, VMH, KEGG or MetaCyc, so a group may be only a fragment of its pathway.

reaction | equation | compartment | EC | gene rule | PMID
Adenylosuccinate synthase | L-Aspartate + GTP + IMP => N6-(1,2-Dicarboxyethyl)-AMP + GDP + 2 H+ + Phosphate | cytosol | 6.3.4.4 | WP_002641215.1 | -
Adenylsuccinate lyase | N6-(1,2-Dicarboxyethyl)-AMP <=> AMP + Fumarate | cytosol | 4.3.2.2 | WP_002642098.1 | -
Adenylosuccinate lyase | (S)-2-[5-Amino-1-(5-phospho-D-ribosyl)imidazole-4-carboxamido]succinate <=> 5-Amino-1-(5-Phospho-D-ribosyl)imidazole-4-carboxamide + Fumarate | cytosol | 4.3.2.2 | WP_002642098.1 | -
Phosphoribosylaminoimidazolecarboxamide formyltransferase | 10-Formyltetrahydrofolate + 5-Amino-1-(5-Phospho-D-ribosyl)imidazole-4-carboxamide <=> 5-Formamido-1-(5-phospho-D-ribosyl)imidazole-4-carboxamide + 5,6,7,8-Tetrahydrofolate | cytosol | 2.1.2.3 | WP_002641884.1 | -
IMP cyclohydrolase | H2O + IMP <=> 5-Formamido-1-(5-phospho-D-ribosyl)imidazole-4-carboxamide | cytosol | 3.5.4.10 | WP_002641884.1 | -
Phosphoribosylglycinamide formyltransferase | 10-Formyltetrahydrofolate + N1-(5-Phospho-D-ribosyl)glycinamide <=> N2-Formyl-N1-(5-phospho-D-ribosyl)glycinamide + H+ + 5,6,7,8-Tetrahydrofolate | cytosol | 2.1.2.2 | WP_002642505.1 | -
Phosphoribosylformylglycinamidine synthase | ATP + N2-Formyl-N1-(5-phospho-D-ribosyl)glycinamide + L-Glutamine + H2O => ADP + 2-(Formamido)-N1-(5-phospho-D-ribosyl)acetamidine + L-Glutamate + H+ + Phosphate | cytosol | 6.3.5.3 | WP_002641398.1 | -
Phosphoribosylaminoimidazole synthase | ATP + 2-(Formamido)-N1-(5-phospho-D-ribosyl)acetamidine => ADP + 5-amino-1-(5-phospho-D-ribosyl)imidazole + 2 H+ + Phosphate | cytosol | 6.3.3.1 | WP_002641404.1 | -
Aspartate carbamoyltransferase | L-Aspartate + Carbamoyl phosphate => N-Carbamoyl-L-aspartate + H+ + Phosphate | cytosol | 2.1.3.2 | WP_002641588.1 or (WP_002641588.1 and WP_002641589.1) | -
Dihydroorotase | (S)-Dihydroorotate + H2O <=> N-Carbamoyl-L-aspartate + H+ | cytosol | 3.5.2.3 | WP_002642593.1 | -
CTP synthase (glutamine) | ATP + L-Glutamine + H2O + UTP => ADP + CTP + L-Glutamate + 2 H+ + Phosphate | cytosol | 6.3.4.2 | WP_002641158.1 | -
Dihydoorotic acid dehydrogenase (quinone8) | (S)-Dihydroorotate + Ubiquinone-8 => Orotate + Ubiquinol-8 | cytosol | - | WP_002641716.1 | -
Orotate phosphoribosyltransferase | Orotidine 5'-phosphate + Diphosphate <=> Orotate + 5-Phospho-alpha-D-ribose 1-diphosphate | cytosol | 2.4.2.10 | WP_002641939.1 | -
Glutamine phosphoribosyldiphosphate amidotransferase | L-Glutamine + H2O + 5-Phospho-alpha-D-ribose 1-diphosphate => L-Glutamate + Diphosphate + 5-Phospho-beta-D-ribosylamine | cytosol | 2.4.2.14 | WP_002642547.1 | -
Phosphoribosylglycinamide synthase | ATP + Glycine + 5-Phospho-beta-D-ribosylamine <=> ADP + N1-(5-Phospho-D-ribosyl)glycinamide + H+ + Phosphate | cytosol | 6.3.4.13 | WP_002642397.1 | -
Dihydroorotic acid (menaquinone-8) | (S)-Dihydroorotate + Menaquinone 8 => Menaquinol 8 + Orotate | cytosol | - | WP_002641716.1 | -
Dihydoorotic acid dehydrogenase  irreversible | (S)-Dihydroorotate + O2 => Hydrogen peroxide + Orotate | cytosol | 1.3.99.11 | WP_002641716.1 | -
IMP dehydrogenase | H2O + IMP + NAD+ => H+ + NADH + Xanthosine 5'-phosphate | cytosol | 1.1.1.205 | WP_002642279.1 | -
GMP synthase | ATP + L-Glutamine + H2O + Xanthosine 5'-phosphate => AMP + L-Glutamate + GMP + 2 H+ + Diphosphate | cytosol | 6.3.5.2 | WP_002641139.1 | -
Orotidine-5'-phosphate decarboxylase | H+ + Orotidine 5'-phosphate => CO2 + UMP | cytosol | 4.1.1.23 | WP_002641609.1 | -
Phosphoribosylaminoimidazolesuccinocarboxamide synthase | 5-amino-1-(5-phospho-D-ribosyl)imidazole-4-carboxylate + L-Aspartate + ATP => (S)-2-[5-Amino-1-(5-phospho-D-ribosyl)imidazole-4-carboxamido]succinate + ADP + H+ + Phosphate | cytosol | 6.3.2.6 | WP_002642109.1 | -